Organism: Corchorus capsularis. Proteins placed by automatic annotation (unreviewed entries).

Member: glutathione gamma-glutamate hydrolase (EC 3.4.19.13); gamma-glutamyltransferase (EC 2.3.2.2). Genes: CCACVL1_26851 (A0A1R3GD37)
  an S-substituted glutathione + H2O = an S-substituted L-cysteinylglycine + L-glutamate [RHEA:59468]
  glutathione + H2O = L-cysteinylglycine + L-glutamate [RHEA:28807]
  an N-terminal (5-L-glutamyl)-[peptide] + an alpha-amino acid = 5-L-glutamyl amino acid + an N-terminal L-alpha-aminoacyl-[peptide] [RHEA:23904]

Pathway: glutathione metabolism (sulfur metabolism) in Corchorus capsularis.
